Pathway: Bacterial secretion system - Actinomyces weissii
KEGG pathway awe03070
Organism: Actinomyces weissii (Prokaryotes > Bacteria > Actinomycetota > Actinomyces)
Derived from the reference map by orthology, which does not show that the pathway is active here.
Class: Environmental Information Processing > Membrane transport

Genes
* secD (JG540_04900): protein translocase subunit SecD [K03072]
* secF (JG540_04905): protein translocase subunit SecF [K03074]
* secE (JG540_02095): preprotein translocase subunit SecE [K03073]
* secG (JG540_05450): preprotein translocase subunit SecG [K03075]
* secY (JG540_02485): preprotein translocase subunit SecY [K03076]
* JG540_04895: preprotein translocase subunit YajC [K03210]
* yidC (JG540_10185): membrane protein insertase YidC [K03217]
* secA (JG540_07930): preprotein translocase subunit SecA [K03070; EC 7.4.2.8]
* ftsY (JG540_06960): signal recognition particle-docking protein FtsY [K03110]
* ffh (JG540_06955): signal recognition particle protein [K03106; EC 3.6.5.4]
* tatA (JG540_05245): Sec-independent protein translocase subunit TatA [K03116]
* tatC (JG540_05250): twin-arginine translocase subunit TatC [K03118]
